CTP biosynthesis via salvage pathway in Izhakiella capsodis

Class: Pyrimidine metabolism. Proteins placed by automatic annotation (unreviewed entries).

Sub-pathway: CTP from cytidine
Step 1 of 3: uridine/cytidine kinase (EC 2.7.1.48). Genes: udk (SAMN05216516_105184, A0A1I4Y386)
  uridine + ATP = UMP + ADP + H(+) [RHEA:16825]
  cytidine + ATP = CMP + ADP + H(+) [RHEA:24674]
